L-leucine biosynthesis in Quisquiliibacterium transsilvanicum

Class: Amino-acid biosynthesis. Proteins placed by automatic annotation (unreviewed entries).

Sub-pathway: L-leucine from 3-methyl-2-oxobutanoate
Step 1 of 4: 2-isopropylmalate synthase (EC 2.3.3.13). Genes: leuA (HNQ70_002478, A0A7W8HI34)
  3-methyl-2-oxobutanoate + acetyl-CoA + H2O = (2S)-2-isopropylmalate + CoA + H(+) [RHEA:21524]
Step 2 of 4: 3-isopropylmalate dehydratase (EC 4.2.1.33). Genes: leuC (HNQ70_001270, A0A7W8HGZ1), leuD (HNQ70_001272, A0A7W8HH98)
  (2R,3S)-3-isopropylmalate = (2S)-2-isopropylmalate [RHEA:32287]
Step 3 of 4: 3-isopropylmalate dehydrogenase (EC 1.1.1.85). Genes: leuB (HNQ70_001273, A0A7W8HFS8)
  (2R,3S)-3-isopropylmalate + NAD(+) = 4-methyl-2-oxopentanoate + CO2 + NADH [RHEA:32271]
Step 4 of 4: branched-chain-amino-acid transaminase (EC 2.6.1.42). Genes: ilvE (HNQ70_001586, A0A7W8HGG5)
  L-isoleucine + 2-oxoglutarate = (S)-3-methyl-2-oxopentanoate + L-glutamate [RHEA:24801]
  L-leucine + 2-oxoglutarate = 4-methyl-2-oxopentanoate + L-glutamate [RHEA:18321]
  L-valine + 2-oxoglutarate = 3-methyl-2-oxobutanoate + L-glutamate [RHEA:24813]
